EMBL GEMs Paenisporosarcina indica PN2: Glycolysis / Gluconeogenesis
Organism: Paenisporosarcina indica PN2
19 reactions and 20 genes.
The model file names no subsystems; reactions are grouped by the subsystem or pathway that their identifiers have in BiGG, VMH, KEGG or MetaCyc, so a group may be only a fragment of its pathway.

reaction | equation | compartment | EC | gene rule | PMID
Alcohol dehydrogenase (ethanol, NADP) | Ethanol + NADP+ <=> Acetaldehyde + H+ + NADPH | cytosol | 1.1.1.1, 1.1.1.184, 1.1.1.2 | WP_075617952.1 | -
Enolase | D-Glycerate 2-phosphate <=> H2O + Phosphoenolpyruvate | cytosol | 4.2.1.11 | WP_075619829.1 | -
Pyruvate kinase | ADP + H+ + Phosphoenolpyruvate => ATP + Pyruvate | cytosol | 2.7.1.40 | WP_075620052.1 | -
L-lactate dehydrogenase | L-Lactate + NAD+ <=> H+ + NADH + Pyruvate | cytosol | 1.1.1.27 | - | -
Pyruvate dehydrogenase | CoA + NAD+ + Pyruvate => Acetyl-CoA + CO2 + NADH | cytosol | 2.3.1.12 | (WP_075617415.1 and WP_075617416.1 and WP_075617417.1) or (WP_075617414.1 and WP_075617415.1 and WP_075617416.1 and WP_075617417.1) | -
Glycine-cleavage complex | NAD+ + Dihydrolipolprotein => H+ + NADH + Lipoylprotein | cytosol | 1.8.1.4 | WP_075617417.1 | -
Phosphoglycerate mutase | D-Glycerate 2-phosphate <=> 3-Phospho-D-glycerate | cytosol | 5.4.2.12 | WP_075619350.1 or WP_075619528.1 or WP_075619830.1 or WP_084544103.1 | -
Fructose-bisphosphate aldolase | D-Fructose 1,6-bisphosphate <=> Dihydroxyacetone phosphate + Glyceraldehyde 3-phosphate | cytosol | 4.1.2.13 | WP_075618386.1 | -
Triose-phosphate isomerase | Dihydroxyacetone phosphate <=> Glyceraldehyde 3-phosphate | cytosol | 5.3.1.1 | WP_075619831.1 | -
Glyceraldehyde-3-phosphate dehydrogenase | Glyceraldehyde 3-phosphate + NAD+ + Phosphate <=> 3-Phospho-D-glyceroyl phosphate + H+ + NADH | cytosol | 1.2.1.59 | WP_075619833.1 | -
Glyceraldehyde-3-phosphate dehydrogenase (NAD(P)+) (phosphorylating) | 3-Phospho-D-glyceroyl phosphate + H+ + NADPH => Glyceraldehyde 3-phosphate + NADP+ + Phosphate | cytosol | 1.2.1.59 | WP_075620037.1 | -
Fructose-bisphosphatase | D-Fructose 1,6-bisphosphate + H2O => D-Fructose 6-phosphate + Phosphate | cytosol | 3.1.3.11 | WP_075618383.1 | -
Phosphofructokinase | ATP + D-Fructose 6-phosphate => ADP + D-Fructose 1,6-bisphosphate + H+ | cytosol | 2.7.1.11 | WP_075620053.1 | -
Glucose-6-phosphate isomerase | D-Glucose 6-phosphate <=> D-Fructose 6-phosphate | cytosol | 5.3.1.9 | WP_075618302.1 | -
Glucose-6-phosphate phosphatase | D-Glucose 6-phosphate + H2O => D-Glucose + Phosphate | cytosol | 3.1.3.9 | WP_075617927.1 | -
Hexokinase (D-glucose:ATP) | ATP + D-Glucose => ADP + D-Glucose 6-phosphate + H+ | cytosol | 2.7.1.2 | - | -
Glycogen phosphorylase | Glycogen + Phosphate => D-Glucose 1-phosphate | cytosol | - | - | -
Glucose-1-phosphate adenylyltransferase | ATP + D-Glucose 1-phosphate + H+ => ADPglucose + Diphosphate | cytosol | 2.7.7.27 | - | -
Glycogen synthase (ADPGlc) | ADPglucose => ADP + Glycogen + H+ | cytosol | 2.4.1.21 | WP_075617693.1 | -